Organism: Paludibacterium paludis BCRC 80514, genome GCF_018802605.1 (Betaproteobacteria); 2 of 2 orthologous groups of one pathway present.

- AdhE, Succinate-semialdehyde dehydrogenase (COG1012; EC 1.2.1.16): JNO50_RS00900 (WP_189532874.1, 506 aa), JNO50_RS02655 (WP_189536528.1, 451 aa), JNO50_RS08455 (WP_229804708.1, 488 aa), JNO50_RS08720 (WP_189534993.1, 497 aa), JNO50_RS08985 (WP_189534891.1, 475 aa), JNO50_RS10235 (WP_189532973.1, 494 aa), JNO50_RS11490 (WP_189534658.1, 869 aa), JNO50_RS12975 (WP_215796377.1, 646 aa), JNO50_RS15945 (WP_215796409.1, 470 aa), JNO50_RS17190 (WP_189531725.1, 486 aa)
  (1) succinate semialdehyde + NADP(+) + H2O = succinate + NADPH + 2 H(+). (2) succinate semialdehyde + NAD(+) + H2O = succinate + NADH + 2 H(+)
- PutA, Proline dehydrogenase (COG0506; EC 1.5.5.2): JNO50_RS12585 (WP_189536369.1, 1225 aa)
  L-proline + a quinone = (S)-1-pyrroline-5-carboxylate + a quinol + H(+)

Pathway or system: Proline degradation.
